A KEGG organism pathway
Organism: Ricinus communis (castor bean) (Eukaryotes > Plants > Eudicots > Spurge family)
The steps and any description are KEGG's general ones. This genome's genes are matched to them by orthology.

Reactions
  trans-2,3-Dehydroacyl-CoA => Acyl-CoA. Acyl-CoA + NADP+ <=> trans-2,3-Dehydroacyl-CoA + NADPH + H+ (R07162, EC 1.3.1.38). Catalysed by mitochondrial enoyl-[acyl-carrier protein] reductase / trans-2-enoyl-CoA reductase: 8264023.
  trans-Hex-2-enoyl-CoA => Hexanoyl-CoA. trans-Hex-2-enoyl-CoA + NADPH + H+ <=> Hexanoyl-CoA + NADP+ (R06985, EC 1.3.1.38). Catalysed by mitochondrial enoyl-[acyl-carrier protein] reductase / trans-2-enoyl-CoA reductase: 8264023.
  trans-Oct-2-enoyl-CoA => Octanoyl-CoA. Octanoyl-CoA + NADP+ <=> trans-Oct-2-enoyl-CoA + NADPH + H+ (R03776, EC 1.3.1.38). Catalysed by mitochondrial enoyl-[acyl-carrier protein] reductase / trans-2-enoyl-CoA reductase: 8264023.
  trans-Dec-2-enoyl-CoA => Decanoyl-CoA. Decanoyl-CoA + NADP+ <=> trans-Dec-2-enoyl-CoA + NADPH + H+ (R04753, EC 1.3.1.38). Catalysed by mitochondrial enoyl-[acyl-carrier protein] reductase / trans-2-enoyl-CoA reductase: 8264023.
  2-trans-Dodecenoyl-CoA => Lauroyl-CoA. Lauroyl-CoA + NADP+ <=> 2-trans-Dodecenoyl-CoA + NADPH + H+ (R03856, EC 1.3.1.38). Catalysed by mitochondrial enoyl-[acyl-carrier protein] reductase / trans-2-enoyl-CoA reductase: 8264023.
  trans-Tetradec-2-enoyl-CoA => Tetradecanoyl-CoA. Tetradecanoyl-CoA + NADP+ <=> trans-Tetradec-2-enoyl-CoA + NADPH + H+ (R03989, EC 1.3.1.38). Catalysed by mitochondrial enoyl-[acyl-carrier protein] reductase / trans-2-enoyl-CoA reductase: 8264023.
  trans-Hexadec-2-enoyl-CoA => Palmitoyl-CoA. Palmitoyl-CoA + NADP+ <=> trans-Hexadec-2-enoyl-CoA + NADPH + H+ (R01278, EC 1.3.1.38). Catalysed by mitochondrial enoyl-[acyl-carrier protein] reductase / trans-2-enoyl-CoA reductase: 8264023.
  Palmitoyl-CoA => Hexadecanoic acid. Palmitoyl-CoA + H2O <=> CoA + Hexadecanoic acid (R01274, EC 3.1.2.2, 3.1.2.22). Catalysed by acyl-coenzyme A thioesterase 1/2/4: 8261870; palmitoyl-protein thioesterase: 8265795, 8286616.
  Malonyl-CoA + Very-long-chain acyl-CoA => Very-long-chain 3-oxoacyl-CoA. Very-long-chain acyl-CoA + Malonyl-CoA <=> Very-long-chain 3-oxoacyl-CoA + CO2 + CoA (R10825, EC 2.3.1.199). Catalysed by 3-ketoacyl-CoA synthase: 8266006, 8266007, 8266305, 8278744, 8258614, 8287224, 8280191, 8285180, 8288936, 8271426, 8273206, 8262680, 8283500, 8276218, 8285787, 8280192, 8280193, 8262681.
  Very-long-chain 3-oxoacyl-CoA => Very-long-chain (3R)-3-hydroxyacyl-CoA. Very-long-chain (3R)-3-hydroxyacyl-CoA + NADP+ <=> Very-long-chain 3-oxoacyl-CoA + NADPH + H+ (R10826, EC 1.1.1.330). Catalysed by 17beta-estradiol 17-dehydrogenase / very-long-chain 3-oxoacyl-CoA reductase: 8285440, 8285441, 8285443, 8285444, 8285445, 8285442.
  Very-long-chain (3R)-3-hydroxyacyl-CoA => Very-long-chain trans-2,3-dehydroacyl-CoA. Very-long-chain (3R)-3-hydroxyacyl-CoA <=> Very-long-chain trans-2,3-dehydroacyl-CoA + H2O (R10827, EC 4.2.1.134). Catalysed by very-long-chain (3R)-3-hydroxyacyl-CoA dehydratase: 8286117, 8277640.
  Very-long-chain trans-2,3-dehydroacyl-CoA => Long-chain acyl-CoA. Very-long-chain acyl-CoA + NADP+ <=> Very-long-chain trans-2,3-dehydroacyl-CoA + NADPH + H+ (R10828, EC 1.3.1.93). Catalysed by very-long-chain enoyl-CoA reductase: 8267764.
  Long-chain acyl-CoA => Long-chain fatty acid. Long-chain acyl-CoA + H2O <=> Long-chain fatty acid + CoA (R09450, EC 3.1.2.2). Catalysed by acyl-coenzyme A thioesterase 1/2/4: 8261870.

This pathway is Fatty acid elongation - Ricinus communis (castor bean).
KEGG pathway rcu00062
Class: Metabolism > Lipid metabolism

Modules complete in this genome
  Fatty acid elongation in endoplasmic reticulum (M00415)
